EMBL GEMs Acinetobacter indicus CIP 110367: genome-scale metabolic model of Acinetobacter indicus CIP 110367
Built automatically with CarveMe from the RefSeq genome (Machado et al. 2018, PMID 30192979).

The model has 1800 reactions, 1280 metabolites and 751 genes. Metabolites by compartment: cytosol 802, periplasm 279, extracellular space 199.
The model file names no subsystems; reactions are grouped by the subsystem or pathway that their identifiers have in BiGG, VMH, KEGG or MetaCyc, so a group may be only a fragment of its pathway.

Subsystems (reactions, genes):
- Exchange and demand reactions: 196, 0
- Transport, Inner Membrane: 179, 68
- Glycerophospholipid metabolism: 158, 14
- Transport, Outer Membrane Porin: 156, 6
- Cofactor and Prosthetic Group Biosynthesis: 131, 107
- Cell Envelope Biosynthesis: 109, 34
- Nucleotide Salvage Pathway: 77, 50
- Alternate Carbon Metabolism: 74, 69
- Transport: 59, 36
- Membrane Lipid Metabolism: 46, 25
- Inorganic Ion Transport and Metabolism: 39, 29
- Transport, extracellular: 36, 27
- Arginine and proline metabolism: 28, 19
- Transport, Outer Membrane: 27, 10
- Murein Recycling: 24, 18
- Oxidative Phosphorylation: 24, 47
- Purine and Pyrimidine Biosynthesis: 23, 22
- Tyrosine, Tryptophan, and Phenylalanine Metabolism: 20, 23
- Reactions with no subsystem: 19, 12
- Valine, leucine, and isoleucine metabolism: 18, 17
- Glycolysis / Gluconeogenesis: 16, 17
- Lipopolysaccharide Biosynthesis / Recycling: 16, 16
- Methionine Metabolism: 14, 13
- Lysine metabolism: 12, 4
- Cysteine Metabolism: 12, 18
- Histidine metabolism: 12, 10
- Threonine and Lysine Metabolism: 12, 12
- Folate Metabolism: 12, 11
- Citric Acid Cycle: 11, 18
- Murein Biosynthesis: 11, 8
- PHAs Metabolism: 10, 1
- Pyruvate metabolism: 10, 11
- Alanine and Aspartate Metabolism: 10, 12
- Nitrogen metabolism: 10, 6
- Glycine and Serine Metabolism: 8, 9
- Anaplerotic Reactions: 8, 10
- 4 hydroxyphenylacetate catabolism: 7, 3
- Aromatic Compounds Degradation, B Ketoadipate pathway: 7, 11
- Phosphate and sulfur: 7, 1
- Pentose phosphate pathway: 6, 5
- Glutamate metabolism: 6, 8
- Tyrosine metabolism: 5, 4
- Vitamins and Cofactor Biosynthesis: 5, 3
- Carbohydrates and related molecules: 5, 2
- Sulfur metabolism: 5, 5
- Methylglyoxal Metabolism: 5, 5
- Aromatic Compound degradation: 5, 1
- Lipids: 4, 1
- Nucleotides: 4, 3
- Putative Transporters: 4, 2
- Fatty Acid Metabolism: 4, 2
- NAD Metabolism: 4, 2
- Fatty Acid Degradation: 3, 4
- Nucleotides and nucleic acids: 3, 4
- Lysine biosynthesis: 3, 2
- Glycine, serine and threonine metabolism: 3, 2
- Folate biosynthesis: 3, 2
- Fatty acid activation: 3, 1
- Energy Metabolism: 3, 1
- Galactose metabolism: 3, 0
- Glyoxylate Metabolism: 3, 2
- Glycine, serine, alanine, and threonine metabolism: 3, 2
- Glycolysis: 2, 1
- Thiamine metabolism: 2, 1
- TCA cycle: 2, 3
- Alternate Carbon and Nitrogen source, Amines and Polyamines Metabolism: 2, 1
- Other Amino Acid Metabolism: 2, 3
- Riboflavin metabolism: 2, 3
- Glyoxylate and dicarboxylate metabolism: 2, 3
- Glutathione metabolism: 2, 2
- Amino acids and related molecules: 2, 1
- Channel-type facilitator: 2, 5
- Biomass and maintenance functions: 2, 3
- Amino Acid Metabolism: 2, 2
- Gluconeogenesis: 2, 2
- Respiration: 2, 2
- Benzoate degradation: 1, 3
- Urea cycle and metabolism of amino groups: 1, 1
- Aminosugars metabolism: 1, 0
- Pyruvate Met: 1, 1
- IMP Biosynthesis: 1, 2
- Redox Metabolism: 1, 2
- Other function: 1, 1
- Transport, ABC system: 1, 0
- Pyrimidine metabolism: 1, 1
- Phenylacetyl-CoA pathway: 1, 4
- Tetrahydrobiopterin: 1, 1
- Valine, leucine and isoleucine degradation: 1, 0
- Membrane bioenergetics: 1, 0
- One carbon pool by folate: 1, 1
- Glycerolipid metabolism: 1, 2
- Butanoate metabolism: 1, 1
- Terpenoid backbone biosynthesis: 1, 1
- Polyprenyl Metabolism: 1, 1
- Propanoate metabolism: 1, 0
- Other: 1, 0
- Central Metabolism: 1, 4
- Aromatic Acid Breakdown: 1, 1
- Phenylalanine metabolism: 1, 5
- Homogentisate Pathway: 1, 0
- Vitamin B6 metabolism: 1, 1
- Pyridoxine Metabolism: 1, 1
- Pentose and glucuronate interconversions: 1, 0
- Oxidoreduction of electron transfer metabolites: 1, 0
- Cofactor and Prosthetic Group Metabolism: 1, 4
- Tryptophan metabolism: 1, 2
- UREA CYCLE: 1, 7
- Aromatic Compounds Degradation, Toluene Pathway: 1, 2

Biomass reaction Biomass reaction: 0.000215957 10-Formyltetrahydrofolate + 0.497466 L-Alanine + 0.000215957 S-Adenosyl-L-methionine + 0.286451 L-Arginine + 0.233442 L-Asparagine + 0.233442 L-Aspartate + 52.4155 ATP + 0.00504062 Calcium + 0.00504062 Chloride + 0.000557809 Coenzyme A + 9.68419e-05 Co2+ + 0.129292 CTP + 0.000686609 Cu2+ + 0.0886878 L-Cysteine + 0.0253397 DATP + 0.0261638 DCTP + 0.0261638 DGTP + 0.0253397 DTTP + 0.000215957 Flavin adenine dinucleotide oxidized + 0.00650293 Fe2+ + 0.00756142 Fe3+ + 0.254849 L-Glutamine + 0.254849 L-Glutamate + 0.59329 Glycine + 0.208303 GTP + 47.0666 H2O + 0.0917461 L-Histidine + 0.281354 L-Isoleucine + 0.189029 Potassium + 0.436303 L-Leucine + 0.332324 L-Lysine + 0.148832 L-Methionine + 0.00840103 Magnesium + 0.000215957 5,10-Methylenetetrahydrofolate + 0.000669178 Mn2+ + 9.68419e-05 Menaquinol 8 + 0.00177318 Nicotinamide adenine dinucleotide + 0.000432883 Nicotinamide adenine dinucleotide phosphate + 0.179414 L-Phenylalanine + 0.214074 L-Proline + 0.000215957 Pyridoxal 5'-phosphate + 0.000215957 Riboflavin + 0.208977 L-Serine + 0.004201 Sulfate + 0.000215957 5,6,7,8-Tetrahydrofolate + 0.000215957 Thiamine diphosphate + 0.245675 L-Threonine + 0.0550478 L-Tryptophan + 0.133541 L-Tyrosine + 0.0968419 Undecaprenyl-diphospho-N-acetylmuramoyl-(N-acetylglucosamine)-L-ala-D-glu-meso-2,6-diaminopimeloyl-D-ala-D-ala + 0.139553 UTP + 0.409798 L-Valine + 0.000330231 Zinc => 52.2462 ADP + 52.2462 H+ + 52.242 Phosphate + 0.749462 Diphosphate